A KEGG organism pathway
Organism: Phyllostomus discolor (pale spear-nosed bat) (Eukaryotes > Animals > Mammals > Chiroptera)
Projected from a reference pathway through KEGG orthologs, so not all of it need apply to this organism.

## Genes
  CDK7 (114508722): cyclin-dependent kinase 7 isoform X1 [K02202; EC 2.7.11.22, 2.7.11.23]
  POLE (114489717): DNA polymerase epsilon catalytic subunit A isoform X1 [K02324; EC 2.7.7.7]
  POLE2 (114491829): DNA polymerase epsilon subunit 2 isoform X1 [K02325; EC 2.7.7.7]
  POLE3 (114508616): DNA polymerase epsilon subunit 3 [K02326; EC 2.7.7.7]
  POLD1 (114511160): DNA polymerase delta catalytic subunit [K02327; EC 2.7.7.7]
  POLD2 (114490228): DNA polymerase delta subunit 2 [K02328]
  POLR2A (114515119): DNA-directed RNA polymerase II subunit RPB1 isoform X1 [K03006; EC 2.7.7.6]
  POLR2L (114499355): DNA-directed RNA polymerases I, II, and III subunit RPABC5 [K03007]
  114513007: DNA-directed RNA polymerases I, II, and III subunit RPABC5 [K03007]
  POLR2J (114503450): DNA-directed RNA polymerase II subunit RPB11 [K03008]
  POLR2K (114514708): DNA-directed RNA polymerases I, II, and III subunit RPABC4 [K03009]
  114515265: DNA-directed RNA polymerases I, II, and III subunit RPABC4 [K03009]
  POLR2B (114493103): LOW QUALITY PROTEIN: DNA-directed RNA polymerase II subunit RPB2 [K03010; EC 2.7.7.6]
  POLR2C (114488176): DNA-directed RNA polymerase II subunit RPB3 [K03011]
  POLR2D (114495432): DNA-directed RNA polymerase II subunit RPB4 [K03012]
  POLR2E (114502624): DNA-directed RNA polymerases I, II, and III subunit RPABC1 [K03013]
  POLR2F (114513691): DNA-directed RNA polymerases I, II, and III subunit RPABC2 [K03014]
  POLR2G (114499579): DNA-directed RNA polymerase II subunit RPB7 [K03015]
  POLR2H (114490487): DNA-directed RNA polymerases I, II, and III subunit RPABC3 [K03016]
  POLR2I (114511596): DNA-directed RNA polymerase II subunit RPB9 [K03017]
  GTF2H1 (114498441): transcription initiation factor TFIIH subunit 1 [K03141]
  114507636: transcription initiation factor TFIIH subunit 2 [K03142]
  GTF2H3 (114509256): transcription initiation factor TFIIH subunit 3 [K03143]
  GTF2H4 (114494179): transcription initiation factor TFIIH subunit 4 [K03144]
  POLD3 (114499428): DNA polymerase delta subunit 3 [K03504]
  POLD4 (114499918): DNA polymerase delta subunit 4 [K03505]
  POLE4 (114499656): DNA polymerase epsilon subunit 4 [K03506; EC 2.7.7.7]
  RBX1 (114513192): E3 ubiquitin-protein ligase RBX1 [K03868; EC 2.3.2.32]
  PCNA (114506817): proliferating cell nuclear antigen [K04802]
  114514478: proliferating cell nuclear antigen [K04802]
  CCNH (114509993): cyclin H [K06634]
  RPA1 (114502795): replication protein A 70 kDa DNA-binding subunit [K07466]
  DDB2 (114499000): DNA damage-binding protein 2 isoform X1 [K10140]
  ERCC8 (114509409): DNA excision repair protein ERCC-8 isoform X1 [K10570]
  CUL4B (114505306): cullin-4B isoform X7 [K10609]
  CUL4A (114508469): cullin-4A [K10609]
  DDB1 (114500273): DNA damage-binding protein 1 [K10610]
  RPA2 (114497965): replication factor A2 [K10739]
  RPA3 (114507771): replication factor A3 [K10740]
  RPA4 (114504653): replication factor A4 [K10741]
  LIG1 (114510996): LOW QUALITY PROTEIN: DNA ligase 1 [K10747; EC 6.5.1.1, 6.5.1.6, 6.5.1.7]
  RFC1 (114492578): replication factor C subunit 1 [K10754]
  RFC4 (114490481): replication factor C subunit 2/4 [K10755]
  RFC2 (114511413): replication factor C subunit 2/4 [K10755]
  RFC3 (114508691): replication factor C subunit 3/5 [K10756]
  RFC5 (114510129): replication factor C subunit 3/5 [K10756]
  XPC (114501898): xeroderma pigmentosum group C-complementing protein [K10838]
  RAD23B (114495705): UV excision repair protein RAD23 [K10839]
  RAD23A (114502842): UV excision repair protein RAD23 [K10839]
  CETN2 (114504765): centrin-2 [K10840]
  ERCC6 (114497149): DNA excision repair protein ERCC-6 [K10841]
  MNAT1 (114493384): CDK-activating kinase assembly factor MAT1 [K10842]
  ERCC3 (114493956): general transcription and DNA repair factor IIH helicase subunit XPB isoform X1 [K10843; EC 5.6.2.4]
  ERCC2 (114511300): general transcription and DNA repair factor IIH helicase subunit XPD [K10844; EC 5.6.2.3]
  GTF2H5 (114493941): TFIIH basal transcription factor complex TTD-A subunit [K10845]
  XPA (114502002): DNA-repair protein complementing XP-A cells [K10847]
  ERCC4 (114501978): DNA excision repair protein ERCC-4 [K10848; EC 3.1.-.-]
  ERCC1 (114511338): DNA excision repair protein ERCC-1 [K10849]
  POLR2M (114492335): DNA-directed RNA polymerase II subunit GRINL1A [K21987]
  UVSSA (114489968): UV-stimulated scaffold protein A [K23720]

Name of this pathway: Nucleotide excision repair - Phyllostomus discolor (pale spear-nosed bat)
KEGG pathway pdic03420
Class: Genetic Information Processing > Replication and repair

Nucleotide excision repair (NER) is a mechanism to recognize and repair bulky DNA damage caused by compounds, environmental carcinogens, and exposure to UV-light. In humans hereditary defects in the NER pathway are linked to at least three diseases: xeroderma pigmentosum (XP), Cockayne syndrome (CS), and trichothiodystrophy (TTD). The repair of damaged DNA involves at least 30 polypeptides within two different sub-pathways of NER known as transcription-coupled repair (TCR-NER) and global genome repair (GGR-NER). TCR refers to the expedited repair of lesions located in the actively transcribed strand of genes by RNA polymerase II (RNAP II). In GGR-NER the first step of damage recognition involves XPC-hHR23B complex together with XPE complex (in prokaryotes, uvrAB complex). The following steps of GGR-NER and TCR-NER are similar.
